Pathway: Fatty acid degradation - Microbacterium schleiferi
KEGG pathway msf00071
Organism: Microbacterium schleiferi (Prokaryotes > Bacteria > Actinomycetota > Microbacterium)
Projected from a reference pathway through KEGG orthologs, so not all of it need apply to this organism.
Class: Metabolism > Lipid metabolism

[beta-Oxidation (module M00087, partly present)]
Step 1: Palmitoyl-CoA => trans-Hexadec-2-enoyl-CoA. Palmitoyl-CoA + FAD <=> trans-Hexadec-2-enoyl-CoA + FADH2 (R01279, EC 1.3.3.6, 1.3.8.7). Catalysed by acyl-CoA oxidase: IT882_00810; acyl-CoA dehydrogenase: IT882_00760.
Step 2: trans-Hexadec-2-enoyl-CoA <=> (S)-3-Hydroxyhexadecanoyl-CoA. (S)-3-Hydroxyhexadecanoyl-CoA <=> trans-Hexadec-2-enoyl-CoA + H2O (R04738, EC 4.2.1.17). Catalysed by enoyl-CoA hydratase: IT882_14415.
Step 3: (S)-3-Hydroxyhexadecanoyl-CoA <=> 3-Oxopalmitoyl-CoA. Reaction R04737. No gene is listed for this step.
Step 4: 3-Oxopalmitoyl-CoA <=> Tetradecanoyl-CoA + Acetyl-CoA. Tetradecanoyl-CoA + Acetyl-CoA <=> CoA + 3-Oxopalmitoyl-CoA (R03991, EC 2.3.1.16). Catalysed by acetyl-CoA acyltransferase: IT882_07820, IT882_14420.
Step 5: Tetradecanoyl-CoA => trans-Tetradec-2-enoyl-CoA. Tetradecanoyl-CoA + FAD <=> trans-Tetradec-2-enoyl-CoA + FADH2 (R03990, EC 1.3.3.6, 1.3.8.7). Catalysed by acyl-CoA oxidase: IT882_00810; acyl-CoA dehydrogenase: IT882_00760.
Step 6: trans-Tetradec-2-enoyl-CoA <=> (S)-3-Hydroxytetradecanoyl-CoA. (S)-3-Hydroxytetradecanoyl-CoA <=> trans-Tetradec-2-enoyl-CoA + H2O (R04740, EC 4.2.1.17). Catalysed by enoyl-CoA hydratase: IT882_14415.
Step 7: (S)-3-Hydroxytetradecanoyl-CoA <=> 3-Oxotetradecanoyl-CoA. Reaction R04739. No gene is listed for this step.
Step 8: 3-Oxotetradecanoyl-CoA <=> Lauroyl-CoA + Acetyl-CoA. Lauroyl-CoA + Acetyl-CoA <=> CoA + 3-Oxotetradecanoyl-CoA (R03858, EC 2.3.1.16). Catalysed by acetyl-CoA acyltransferase: IT882_07820, IT882_14420.
Step 9: Lauroyl-CoA => 2-trans-Dodecenoyl-CoA. Lauroyl-CoA + FAD <=> 2-trans-Dodecenoyl-CoA + FADH2 (R03857, EC 1.3.3.6, 1.3.8.7). Catalysed by acyl-CoA oxidase: IT882_00810; acyl-CoA dehydrogenase: IT882_00760.
Step 10: 2-trans-Dodecenoyl-CoA <=> (S)-3-Hydroxydodecanoyl-CoA. (S)-3-Hydroxydodecanoyl-CoA <=> 2-trans-Dodecenoyl-CoA + H2O (R04170, EC 4.2.1.17). Catalysed by enoyl-CoA hydratase: IT882_14415.
Step 11: (S)-3-Hydroxydodecanoyl-CoA <=> 3-Oxododecanoyl-CoA. Reaction R04741. No gene is listed for this step.
Step 12: 3-Oxododecanoyl-CoA <=> Decanoyl-CoA + Acetyl-CoA. Decanoyl-CoA + Acetyl-CoA <=> CoA + 3-Oxododecanoyl-CoA (R04742, EC 2.3.1.16). Catalysed by acetyl-CoA acyltransferase: IT882_07820, IT882_14420.
Step 13: Decanoyl-CoA => trans-Dec-2-enoyl-CoA. Decanoyl-CoA + FAD <=> trans-Dec-2-enoyl-CoA + FADH2 (R04754, EC 1.3.3.6, 1.3.8.7). Catalysed by acyl-CoA oxidase: IT882_00810; acyl-CoA dehydrogenase: IT882_00760.
Step 14: trans-Dec-2-enoyl-CoA <=> (S)-Hydroxydecanoyl-CoA. (S)-Hydroxydecanoyl-CoA <=> trans-Dec-2-enoyl-CoA + H2O (R04744, EC 4.2.1.17). Catalysed by enoyl-CoA hydratase: IT882_14415.
Step 15: (S)-Hydroxydecanoyl-CoA <=> 3-Oxodecanoyl-CoA. Reaction R04743. No gene is listed for this step.
Step 16: 3-Oxodecanoyl-CoA <=> Octanoyl-CoA + Acetyl-CoA. Octanoyl-CoA + Acetyl-CoA <=> CoA + 3-Oxodecanoyl-CoA (R03778, EC 2.3.1.16). Catalysed by acetyl-CoA acyltransferase: IT882_07820, IT882_14420.
Step 17: Octanoyl-CoA => trans-Oct-2-enoyl-CoA. Octanoyl-CoA + FAD <=> trans-Oct-2-enoyl-CoA + FADH2 (R03777, EC 1.3.3.6, 1.3.8.7). Catalysed by acyl-CoA oxidase: IT882_00810; acyl-CoA dehydrogenase: IT882_00760.
Step 18: trans-Oct-2-enoyl-CoA <=> (S)-3-Hydroxyoctanoyl-CoA. (S)-3-Hydroxyoctanoyl-CoA <=> trans-Oct-2-enoyl-CoA + H2O (R04746, EC 4.2.1.17). Catalysed by enoyl-CoA hydratase: IT882_14415.
Step 19: (S)-3-Hydroxyoctanoyl-CoA <=> 3-Oxooctanoyl-CoA. Reaction R04745. No gene is listed for this step.
Step 20: 3-Oxooctanoyl-CoA <=> Hexanoyl-CoA + Acetyl-CoA. Hexanoyl-CoA + Acetyl-CoA <=> CoA + 3-Oxooctanoyl-CoA (R04747, EC 2.3.1.16). Catalysed by acetyl-CoA acyltransferase: IT882_07820, IT882_14420.
Step 21: Hexanoyl-CoA => trans-Hex-2-enoyl-CoA. Hexanoyl-CoA + FAD <=> trans-Hex-2-enoyl-CoA + FADH2 (R04751, EC 1.3.3.6, 1.3.8.7). Catalysed by acyl-CoA oxidase: IT882_00810; acyl-CoA dehydrogenase: IT882_00760.
Step 22: trans-Hex-2-enoyl-CoA <=> (S)-Hydroxyhexanoyl-CoA. (S)-Hydroxyhexanoyl-CoA <=> trans-Hex-2-enoyl-CoA + H2O (R04749, EC 4.2.1.17). Catalysed by enoyl-CoA hydratase: IT882_14415.
Step 23: (S)-Hydroxyhexanoyl-CoA <=> 3-Oxohexanoyl-CoA. Reaction R04748. No gene is listed for this step.
Step 24: 3-Oxohexanoyl-CoA <=> Butanoyl-CoA + Acetyl-CoA. Acetyl-CoA + Butanoyl-CoA <=> CoA + 3-Oxohexanoyl-CoA (R01177, EC 2.3.1.16). Catalysed by acetyl-CoA acyltransferase: IT882_07820, IT882_14420.
Step 25: Butanoyl-CoA => Crotonoyl-CoA. Butanoyl-CoA + FAD <=> FADH2 + Crotonoyl-CoA (R01175, EC 1.3.3.6, 1.3.8.7). Catalysed by acyl-CoA oxidase: IT882_00810; acyl-CoA dehydrogenase: IT882_00760.
Step 26: Crotonoyl-CoA <=> (S)-3-Hydroxybutanoyl-CoA. (S)-3-Hydroxybutanoyl-CoA <=> Crotonoyl-CoA + H2O (R03026, EC 4.2.1.17). Catalysed by enoyl-CoA hydratase: IT882_14415.
Step 27: (S)-3-Hydroxybutanoyl-CoA <=> Acetoacetyl-CoA. Reaction R01975. No gene is listed for this step.
Step 28: Acetoacetyl-CoA <=> Acetyl-CoA. 2 Acetyl-CoA <=> CoA + Acetoacetyl-CoA (R00238, EC 2.3.1.16). Catalysed by acetyl-CoA acyltransferase: IT882_07820, IT882_14420.

[Further reactions]
* Hexadecanoic acid <=> Palmitoyl-CoA. ATP + Hexadecanoic acid + CoA <=> AMP + Palmitoyl-CoA + Diphosphate (R01280, EC 6.2.1.3). Catalysed by long-chain-fatty-acid---CoA ligase: IT882_06100, IT882_08925.
* Glutaryl-CoA => Crotonoyl-CoA. Glutaryl-CoA + FAD <=> FADH2 + Crotonoyl-CoA + CO2 (R02487, EC 1.3.8.6). Catalysed by glutaryl-CoA dehydrogenase: IT882_13905, IT882_15825.
* Primary alcohol <=> Aldehyde. Primary alcohol + NAD+ <=> Aldehyde + NADH + H+ (R00623, EC 1.1.1.1). Catalysed by acetaldehyde dehydrogenase / alcohol dehydrogenase: adhE (IT882_05975); alcohol dehydrogenase, propanol-preferring: IT882_15850, IT882_16040.
* Oxidized rubredoxin => Reduced rubredoxin. 2 Reduced rubredoxin + NAD+ + H+ <=> 2 Oxidized rubredoxin + NADH (R02000, EC 1.18.1.3). Catalysed by 3-phenylpropionate/trans-cinnamate dioxygenase ferredoxin reductase component: IT882_15580, IT882_15585.

[Modules complete in this genome]
* beta-Oxidation, acyl-CoA synthesis (M00086)
